Cell wall organisation > cutin and suberin > cuticular lipid formation > alkane-forming pathway
Vanilla planifolia, MapMan bin assignment (PLAZA 5.0)

Identifier: 21.9.1.7
Parent bin: Cell wall organisation > cutin and suberin > cuticular lipid formation
Child terms with annotated genes: Cell wall organisation > cutin and suberin > cuticular lipid formation > alkane-forming pathway > CER1-CER3 alkane-forming complex (14)

Cell wall organisation > cutin and suberin > cuticular lipid formation > alkane-forming pathway > CER1-CER3 alkane-forming complex (14):
HPP92_000811, HPP92_000892, HPP92_004515, HPP92_008083, HPP92_008103, HPP92_008131, HPP92_011360, HPP92_014458, HPP92_017446, HPP92_021373, HPP92_022086, HPP92_022087, HPP92_022427, HPP92_024404
